Transport, Inner Membrane in Leuconostoc fallax KCTC 3537
Subsystem of EMBL GEMs Leuconostoc fallax KCTC 3537, a genome-scale metabolic model of Leuconostoc fallax KCTC 3537. It holds 43 reactions and 15 genes.
The model file names no subsystems; reactions are grouped by the subsystem or pathway that their identifiers have in BiGG, VMH, KEGG or MetaCyc, so a group may be only a fragment of its pathway.

- 1,2-Diacyl-sn-glycerol (ditetradec-7-enoyl, n-C14:1) [periplasm] => 1,2-Diacyl-sn-glycerol (ditetradec-7-enoyl, n-C14:1) [cytosol]. 1,2 diacylglycerol transport via flipping (periplasm to cytoplasm, n-C14:1), no gene assigned.
- 1,2-Diacyl-sn-glycerol (dioctadec-11-enoyl, n-C18:1) [periplasm] => 1,2-Diacyl-sn-glycerol (dioctadec-11-enoyl, n-C18:1) [cytosol]. 1,2 diacylglycerol transport via flipping (periplasm to cytoplasm, n-C18:1), no gene assigned.
- 2-Acyl-sn-glycero-3-phosphoethanolamine (n-C12:0) [periplasm] => 2-Acyl-sn-glycero-3-phosphoethanolamine (n-C12:0) [cytosol]. 2-Acyl-sn-glycero-3-phosphoethanolamine (n-C12:0) transporter via facilitated diffusion (periplasm), no gene assigned.
- 2-Acyl-sn-glycero-3-phosphoethanolamine (n-C14:0) [periplasm] => 2-Acyl-sn-glycero-3-phosphoethanolamine (n-C14:0) [cytosol]. 2-Acyl-sn-glycero-3-phosphoethanolamine (n-C14:0) transporter via facilitated diffusion (periplasm), no gene assigned.
- 2-Acyl-sn-glycero-3-phosphoethanolamine (n-C14:1) [periplasm] => 2-Acyl-sn-glycero-3-phosphoethanolamine (n-C14:1) [cytosol]. 2-Acyl-sn-glycero-3-phosphoethanolamine (n-C14:1) transporter via facilitated diffusion (periplasm), no gene assigned.
- 2-Acyl-sn-glycero-3-phosphoethanolamine (n-C16:0) [periplasm] => 2-Acyl-sn-glycero-3-phosphoethanolamine (n-C16:0) [cytosol]. 2-Acyl-sn-glycero-3-phosphoethanolamine (n-C16:0) transporter via facilitated diffusion (periplasm), no gene assigned.
- 2-Acyl-sn-glycero-3-phosphoethanolamine (n-C18:0) [periplasm] => 2-Acyl-sn-glycero-3-phosphoethanolamine (n-C18:0) [cytosol]. 2-Acyl-sn-glycero-3-phosphoethanolamine (n-C18:0) transporter via facilitated diffusion (periplasm), no gene assigned.
- 2-Acyl-sn-glycero-3-phosphoethanolamine (n-C18:1) [periplasm] => 2-Acyl-sn-glycero-3-phosphoethanolamine (n-C18:1) [cytosol]. 2-Acyl-sn-glycero-3-phosphoethanolamine (n-C18:1) transporter via facilitated diffusion (periplasm), no gene assigned.
- 2-Acyl-sn-glycero-3-phosphoglycerol (n-C18:1) [periplasm] => 2-Acyl-sn-glycero-3-phosphoglycerol (n-C18:1) [cytosol]. 2-Acyl-sn-glycero-3-phosphoglycerol (n-C18:1) transporter via facilitated diffusion (periplasm), no gene assigned.
- H+ [periplasm] + 4-Hydroxyphenylacetate [periplasm] => H+ [cytosol] + 4-Hydroxyphenylacetate [cytosol]. 4 hydroxyphenylacetate transport in via proton symport periplasm, encoded by WP_010006851.1 or WP_010007505.1.
- Adenine [periplasm] + H+ [periplasm] <=> Adenine [cytosol] + H+ [cytosol]. Adenine transport via proton symport (reversible) (periplasm), encoded by WP_010007108.1.
- 2-Oxoglutarate [periplasm] + H+ [periplasm] <=> 2-Oxoglutarate [cytosol] + H+ [cytosol]. 2-oxoglutarate reversible transport via symport (periplasm), encoded by WP_010006853.1.
- L-Alanine [periplasm] + H+ [periplasm] => L-Alanine [cytosol] + H+ [cytosol]. L-alanine transport in via proton symport (periplasm), encoded by WP_010007395.1 or WP_010008583.1.
- L-Arabinose [periplasm] + H+ [periplasm] <=> L-Arabinose [cytosol] + H+ [cytosol]. L-arabinose transport via proton symport (periplasm), encoded by WP_010006851.1.
- ATP [cytosol] + H2O [cytosol] + L-Arginine [periplasm] => ADP [cytosol] + L-Arginine [cytosol] + H+ [cytosol] + Phosphate [cytosol]. L-arginine transport via ABC system (periplasm) (EC 3.6.3.21), encoded by WP_010008218.1 and WP_010008678.1.
- L-Aspartate [periplasm] + H+ [periplasm] => L-Aspartate [cytosol] + H+ [cytosol]. L-aspartate transport in via proton symport (periplasm), encoded by WP_029508625.1.
- Beta-Alanine [periplasm] + H+ [periplasm] => Beta-Alanine [cytosol] + H+ [cytosol]. Beta-alanine transport in via proton symport (periplasm), encoded by WP_010007395.1 or WP_010008583.1.
- L-Carnitine [periplasm] + H+ [periplasm] <=> L-Carnitine [cytosol] + H+ [cytosol]. L-carnitine outward transport (H+ antiport), no gene assigned.
- D-Alanine [periplasm] + H+ [periplasm] => D-Alanine [cytosol] + H+ [cytosol]. D-alanine transport in via proton symport (periplasm), encoded by WP_010007395.1 or WP_010008583.1.
- H+ [periplasm] + D-Serine [periplasm] => H+ [cytosol] + D-Serine [cytosol]. D-serine transport in via proton symport (periplasm), encoded by WP_010007395.1 or WP_010008583.1.
- ATP [cytosol] + Enterochelin [cytosol] + H2O [cytosol] => ADP [cytosol] + H+ [cytosol] + Phosphate [cytosol] + Enterochelin [periplasm]. Enterochelin transport2 via ABC system periplasm, encoded by WP_010008720.1.
- L-Glutamate [periplasm] + H+ [periplasm] <=> L-Glutamate [cytosol] + H+ [cytosol]. L-glutamate transport via proton symport, reversible (periplasm), encoded by WP_029508625.1.
- Phosphate [cytosol] + Glycerol 3-phosphate [periplasm] => Glycerol 3-phosphate [cytosol] + Phosphate [periplasm]. Glycerol-3-phosphate : phosphate antiporter (periplasm), encoded by WP_010008455.1.
- Glycerol [cytosol] <=> Glycerol [periplasm]. Glycerol transport via channel (periplasm), spontaneous (no gene).
- Glycine [periplasm] + H+ [periplasm] => Glycine [cytosol] + H+ [cytosol]. Glycine transport in via proton symport (periplasm), encoded by WP_010007395.1 or WP_010008583.1.
- H2O [periplasm] <=> H2O [cytosol]. H2O transport via diffusion (periplasm), encoded by WP_010007435.1 (can also be spontaneous).
- ATP [cytosol] + H2O [cytosol] + L-Histidine [periplasm] => ADP [cytosol] + H+ [cytosol] + L-Histidine [cytosol] + Phosphate [cytosol]. L-histidine transport via ABC system (periplasm) (EC 3.6.3.21), encoded by WP_010008218.1 and WP_010008678.1.
- ATP [cytosol] + H2O [cytosol] + L-Lysine [periplasm] => ADP [cytosol] + H+ [cytosol] + L-Lysine [cytosol] + Phosphate [cytosol]. L-lysine transport via ABC system (periplasm) (EC 3.6.3.21), encoded by WP_010008218.1 and WP_010008678.1.
- H+ [periplasm] + L-Lysine [periplasm] => H+ [cytosol] + L-Lysine [cytosol]. L-lysine transport in via proton symport (periplasm), encoded by WP_010007261.1.
- ATP [cytosol] + H2O [cytosol] + 1,2-ditetradec-7-enoyl-sn-glycerol 3-phosphate [cytosol] => ADP [cytosol] + H+ [cytosol] + Phosphate [cytosol] + 1,2-ditetradec-7-enoyl-sn-glycerol 3-phosphate [periplasm]. Phosphatidate transport via ABC system (n-C14:1, periplasm), encoded by WP_010008717.1 or WP_010008720.1.
- ATP [cytosol] + H2O [cytosol] + 1,2-dioctadecanoyl-sn-glycerol 3-phosphate [cytosol] => ADP [cytosol] + H+ [cytosol] + Phosphate [cytosol] + 1,2-dioctadecanoyl-sn-glycerol 3-phosphate [periplasm]. Phosphatidate transport via ABC system (n-C18:0, periplasm), encoded by WP_010008717.1 or WP_010008720.1.
- ATP [cytosol] + H2O [cytosol] + 1,2-dioctadec-11-enoyl-sn-glycerol 3-phosphate [cytosol] => ADP [cytosol] + H+ [cytosol] + Phosphate [cytosol] + 1,2-dioctadec-11-enoyl-sn-glycerol 3-phosphate [periplasm]. Phosphatidate transport via ABC system (n-C18:1, periplasm), encoded by WP_010008717.1 or WP_010008720.1.
- ATP [cytosol] + H2O [cytosol] + Phosphatidylethanolamine (didodecanoyl, n-C12:0) [cytosol] => ADP [cytosol] + H+ [cytosol] + Phosphate [cytosol] + Phosphatidylethanolamine (didodecanoyl, n-C12:0) [periplasm]. Phosphatidylethanolamine transport via ABC system (n-C12:0, periplasm), encoded by WP_010008717.1 or WP_010008720.1.
- ATP [cytosol] + H2O [cytosol] + Phosphatidylethanolamine (ditetradecanoyl, n-C14:0) [cytosol] => ADP [cytosol] + H+ [cytosol] + Phosphate [cytosol] + Phosphatidylethanolamine (ditetradecanoyl, n-C14:0) [periplasm]. Phosphatidylethanolamine transport via ABC system (n-C14:0, periplasm), encoded by WP_010008717.1 or WP_010008720.1.
- ATP [cytosol] + H2O [cytosol] + Phosphatidylethanolamine (ditetradec-7-enoyl, n-C14:1) [cytosol] => ADP [cytosol] + H+ [cytosol] + Phosphate [cytosol] + Phosphatidylethanolamine (ditetradec-7-enoyl, n-C14:1) [periplasm]. Phosphatidylethanolamine transport via ABC system (n-C14:1, periplasm), encoded by WP_010008717.1 or WP_010008720.1.
- ATP [cytosol] + H2O [cytosol] + Phosphatidylethanolamine (dihexadecanoyl, n-C16:0) [cytosol] => ADP [cytosol] + H+ [cytosol] + Phosphate [cytosol] + Phosphatidylethanolamine (dihexadecanoyl, n-C16:0) [periplasm]. Phosphatidylethanolamine transport via ABC system (n-C16:0, periplasm), encoded by WP_010008717.1 or WP_010008720.1.
- ATP [cytosol] + H2O [cytosol] + Phosphatidylethanolamine (dioctadecanoyl, n-C18:0) [cytosol] => ADP [cytosol] + H+ [cytosol] + Phosphate [cytosol] + Phosphatidylethanolamine (dioctadecanoyl, n-C18:0) [periplasm]. Phosphatidylethanolamine transport via ABC system (n-C18:0, periplasm), encoded by WP_010008717.1 or WP_010008720.1.
- ATP [cytosol] + H2O [cytosol] + Phosphatidylethanolamine (dioctadec-11-enoyl, n-C18:1) [cytosol] => ADP [cytosol] + H+ [cytosol] + Phosphate [cytosol] + Phosphatidylethanolamine (dioctadec-11-enoyl, n-C18:1) [periplasm]. Phosphatidylethanolamine transport via ABC system (n-C18:1, periplasm), encoded by WP_010008717.1 or WP_010008720.1.
- ATP [cytosol] + H2O [cytosol] + Phosphatidylglycerophosphate (dioctadec-11-enoyl, n-C18:1) [cytosol] => ADP [cytosol] + H+ [cytosol] + Phosphate [cytosol] + Phosphatidylglycerophosphate (dioctadec-11-enoyl, n-C18:1) [periplasm]. Phosphatidylglycerophosphate transport via ABC system (n-C18:1, periplasm), encoded by WP_010008717.1 or WP_010008720.1.
- 3 Sodium [periplasm] + Phosphate [periplasm] => 3 Sodium [cytosol] + Phosphate [cytosol]. Phosphate transport in via three Na+ symporter (periplasm), no gene assigned.
- ATP [cytosol] + H2O [cytosol] + Salmochelin-S4 [cytosol] => ADP [cytosol] + H+ [cytosol] + Phosphate [cytosol] + Salmochelin-S4 [periplasm]. Salmochelin S4 transport via ABC system periplasm, encoded by WP_010008720.1.
- H+ [periplasm] + D Arabinose [periplasm] => H+ [cytosol] + D Arabinose [cytosol]. D-arabinose transport via proton symport (periplasm), encoded by WP_010006851.1.
- H+ [periplasm] + D Arabinose [cytosol] => H+ [cytosol] + D Arabinose [periplasm]. D-arabinose transport via proton antiport (periplasm), encoded by WP_010007333.1.